Organism: Candidatus Nitrosomarinus catalinensis. Proteins placed by automatic annotation (unreviewed entries).

Sub-pathway: L-homoserine from L-aspartate
Step 1 of 3: aspartate kinase (EC 2.7.2.4). Genes: NMSP_1674 (A0A2Z2HMQ4)
  L-aspartate + ATP = 4-phospho-L-aspartate + ADP [RHEA:23776]

Not placed at a step:
Other members. Genes: asd (NMSP_0173, A0A2Z2HIV3), NMSP_0988 (A0A2Z2HQ26)

Pathway: L-methionine biosynthesis via de novo pathway (amino-acid biosynthesis) in Candidatus Nitrosomarinus catalinensis.
